EMBL GEMs Chloracidobacterium thermophilum B: 4 hydroxyphenylacetate catabolism
Organism: Chloracidobacterium thermophilum B
5 reactions and 1 gene.
The model file names no subsystems; reactions are grouped by the subsystem or pathway that their identifiers have in BiGG, VMH, KEGG or MetaCyc, so a group may be only a fragment of its pathway.

- H2O + 2-Hydroxyhepta-2-4-dienedioate → 4-Hydroxy-2-ketopimelate in the cytosol. 2hh24dd hydratase, no gene assigned.
- 4-Hydroxy-2-ketopimelate → Pyruvate + Succinic semialdehyde in the cytosol. 4h2kpi Lyase (EC 4.1.2.52), no gene assigned.
- FADH2 + O2 + 4-Hydroxyphenylacetate → FAD + H2O + 3-4-Dihydroxyphenylacetate in the cytosol. 4 hydroxyphenylacetate 3 monooxygenase FADH2 (EC 1.14.14.9), no gene assigned.
- O2 + 3-4-Dihydroxyphenylacetate → H+ + 2-Hydroxy-5-carboxymethylmuconate-Semialdehyde in the cytosol. 3 4 dihydroxyphenylacetate 2 3 dioxygenase (EC 1.13.11.15), encoded by WP_014100219.1.
- 5-Carboxymethyl-2-hydroxymuconate → 5-Carboxy-2-oxohept-3-enedioate in the cytosol. 5 carboxymethyl 2 hydroxymuconate delta isomerase (EC 5.3.3.10), no gene assigned.